Organism: Solanum pennellii
Source: PlantRegMap (part 2 of 3)
Method: promoter scan with the factor's binding motif, no further support

Genes with the motif in their promoter, continued:
Sopen02g032680 Sopen04g035040 Sopen11g001860 Sopen10g015360 Sopen04g017760 Sopen12g012950 Sopen06g018300 Sopen11g010850 Sopen01g049210 Sopen08g018730 Sopen01g033830 Sopen10g020590 Sopen04g031850 Sopen01g030010 Sopen04g030410 Sopen12g009520 Sopen04g009130 Sopen02g012030 Sopen04g024720 Sopen03g028040 Sopen02g013750 Sopen06g023940 Sopen01g051710 Sopen00g014400 Sopen04g002980
Sopen05g027070 Sopen07g029560 Sopen12g005820 Sopen06g022950 Sopen04g017590 Sopen02g012940 Sopen06g009400 Sopen09g019460 Sopen03g026890 Sopen11g024080 Sopen09g010980 Sopen03g024820 Sopen10g030990 Sopen05g001050 Sopen06g020550 Sopen10g014950 Sopen12g027930 Sopen00g006870 Sopen06g017040 Sopen01g009600 Sopen06g018650 Sopen11g014180 Sopen02g030860 Sopen11g012500 Sopen06g016080
Sopen02g029530 Sopen00g006690 Sopen03g018600 Sopen05g011280 Sopen05g011680 Sopen06g015560 Sopen01g025140 Sopen04g011850 Sopen08g029310 Sopen12g001190 Sopen01g054280 Sopen01g006640 Sopen08g009600 Sopen12g017620 Sopen08g009850 Sopen02g038880 Sopen03g035080 Sopen02g017230 Sopen05g005980 Sopen10g020960 Sopen02g012920 Sopen12g031370 Sopen03g014310 Sopen08g029870 Sopen01g039240
Sopen03g027430 Sopen04g023770 Sopen07g016440 Sopen11g009600 Sopen11g005840 Sopen03g031820 Sopen09g006790 Sopen10g019940 Sopen10g021240 Sopen10g016390 Sopen06g018860 Sopen00g002480 Sopen12g011360 Sopen00g014410 Sopen02g036010 Sopen04g022140 Sopen02g017380 Sopen11g017950 Sopen02g016200 Sopen06g030060 Sopen10g023860 Sopen02g019200 Sopen10g032550 Sopen01g026470 Sopen07g019220
Sopen08g021750 Sopen01g018890 Sopen02g011500 Sopen06g032430 Sopen02g036460 Sopen03g028440 Sopen12g003310 Sopen01g019540 Sopen01g048630 Sopen04g021720 Sopen01g021680 Sopen01g019110 Sopen05g025120 Sopen09g021590 Sopen12g019950 Sopen03g002000 Sopen02g023610 Sopen04g005710 Sopen05g017720 Sopen12g033610 Sopen12g027720 Sopen09g030160 Sopen04g022750 Sopen07g020570 Sopen01g003210
Sopen09g014140 Sopen12g019790 Sopen06g026050 Sopen04g030110 Sopen10g019060 Sopen05g025870 Sopen07g029630 Sopen08g016610 Sopen05g023110 Sopen00g008230 Sopen01g006950 Sopen04g004690 Sopen07g016260 Sopen01g023990 Sopen06g031710 Sopen00g006730 Sopen01g018600 Sopen02g015570 Sopen11g029590 Sopen01g041740 Sopen12g008560 Sopen09g032550 Sopen03g030710 Sopen07g019480 Sopen08g019080
Sopen01g043440 Sopen11g029480 Sopen03g036690 Sopen06g008720 Sopen05g016600 Sopen10g021960 Sopen05g028760 Sopen08g005020 Sopen06g024200 Sopen12g011000 Sopen00g002100 Sopen06g002790 Sopen01g023590 Sopen04g023710 Sopen12g001450 Sopen12g034350 Sopen12g012150 Sopen08g019390 Sopen03g003910 Sopen04g005790 Sopen03g033030 Sopen04g028170 Sopen00g005320 Sopen01g048650 Sopen03g040190
Sopen06g010040 Sopen07g007320 Sopen09g018860 Sopen01g044540 Sopen01g053520 Sopen01g019150 Sopen08g014150 Sopen11g008490 Sopen10g027060 Sopen01g014090 Sopen02g020540 Sopen11g029530 Sopen11g028120 Sopen05g017780 Sopen12g032470 Sopen12g034170 Sopen06g030570 Sopen02g036440 Sopen11g014900 Sopen10g014790 Sopen08g013650 Sopen03g036810 Sopen11g023200 Sopen02g038560 Sopen06g031280
Sopen12g030530 Sopen04g029130 Sopen11g001670 Sopen07g013620 Sopen10g022680 Sopen00g005390 Sopen08g010750 Sopen06g015220 Sopen02g026010 Sopen10g031130 Sopen06g031630 Sopen07g010750 Sopen04g007360 Sopen03g018610 Sopen12g003990 Sopen07g034610 Sopen12g016190 Sopen12g015910 Sopen06g020240 Sopen04g006740 Sopen12g023010 Sopen04g013370 Sopen04g002950 Sopen11g025430 Sopen00g002840
Sopen01g031230 Sopen09g027790 Sopen04g028090 Sopen07g014120 Sopen02g016380 Sopen09g022830 Sopen09g005640 Sopen09g021140 Sopen09g028880 Sopen04g003760 Sopen12g021650 Sopen10g027800 Sopen04g028400 Sopen10g001490 Sopen09g015080 Sopen03g004950 Sopen11g009100 Sopen12g008350 Sopen03g034180 Sopen07g023600 Sopen00g004200 Sopen03g006270 Sopen08g021900 Sopen02g016920 Sopen09g034160
Sopen02g020310 Sopen07g024480 Sopen12g025380 Sopen00g007890 Sopen02g034470 Sopen12g028940 Sopen00g006720 Sopen07g008950 Sopen12g006290 Sopen12g016320 Sopen05g027190 Sopen07g011010 Sopen02g027250 Sopen07g023190 Sopen07g021620 Sopen09g029500 Sopen01g042090 Sopen08g021170 Sopen05g001390 Sopen12g032390 Sopen06g032880 Sopen08g013660 Sopen01g031110 Sopen09g021550 Sopen06g035340
Sopen07g015410 Sopen01g005050 Sopen07g016190 Sopen10g032390 Sopen06g007430 Sopen02g026280 Sopen07g008690 Sopen02g027890 Sopen08g031590 Sopen05g028890 Sopen07g028670 Sopen04g022590 Sopen07g030340 Sopen03g036570 Sopen01g022640 Sopen07g018790 Sopen09g006170 Sopen03g023650 Sopen02g017720 Sopen09g026590 Sopen03g032720 Sopen05g012680 Sopen01g019530 Sopen03g020170 Sopen02g011230
Sopen04g036480 Sopen08g021670 Sopen03g032840 Sopen03g011410 Sopen01g013020 Sopen08g005430 Sopen07g022140 Sopen07g003910 Sopen11g002590 Sopen07g018710 Sopen09g001700 Sopen01g008910 Sopen03g006920 Sopen00g014420 Sopen08g030210 Sopen11g017530 Sopen02g033010 Sopen09g009090 Sopen01g018970 Sopen01g016180 Sopen12g030550 Sopen01g029220 Sopen09g028120 Sopen05g022670 Sopen10g024340
Sopen06g028040 Sopen06g028990 Sopen03g014440 Sopen07g033270 Sopen10g029080 Sopen08g012930 Sopen12g027840 Sopen08g006530 Sopen01g037730 Sopen03g035750 Sopen11g014160 Sopen09g009710 Sopen08g025040 Sopen07g009830 Sopen01g016100 Sopen00g001870 Sopen08g012970 Sopen11g020190 Sopen03g033250 Sopen07g011380 Sopen02g027100 Sopen07g003520 Sopen12g003340 Sopen08g004340 Sopen08g021660
Sopen09g017740 Sopen01g027800 Sopen04g010490 Sopen06g032860 Sopen00g004590 Sopen12g008100 Sopen01g033480 Sopen11g017160 Sopen04g005140 Sopen01g002280 Sopen05g031050 Sopen07g004600 Sopen09g016510 Sopen09g019800 Sopen04g032570 Sopen03g022610 Sopen09g020420 Sopen05g025880 Sopen02g005520 Sopen08g007570 Sopen07g027330 Sopen00g010940 Sopen09g025970 Sopen06g007810 Sopen11g012700
Sopen11g016150 Sopen01g038040 Sopen02g027520 Sopen11g008370 Sopen02g028320 Sopen09g026320 Sopen03g033080 Sopen09g007460 Sopen06g027150 Sopen07g013230 Sopen08g024600 Sopen04g020090 Sopen05g012660 Sopen09g003300 Sopen09g036450 Sopen07g022440 Sopen07g003500 Sopen07g023830 Sopen06g032080 Sopen01g042160 Sopen01g040220 Sopen12g008570 Sopen06g026110 Sopen12g033740 Sopen11g027960
Sopen12g008810 Sopen02g005210 Sopen05g001380 Sopen04g001040 Sopen03g011760 Sopen12g001320 Sopen01g010320 Sopen11g024510 Sopen03g035880 Sopen01g005660 Sopen12g010090 Sopen05g009470 Sopen11g024830 Sopen08g010460 Sopen10g032460 Sopen06g030880 Sopen01g033000 Sopen07g015090 Sopen02g037880 Sopen06g028020 Sopen00g013540 Sopen06g022160 Sopen00g009230 Sopen04g002990 Sopen01g018710
Sopen11g018990 Sopen05g018560 Sopen01g002100 Sopen03g022620 Sopen02g024870 Sopen04g003780 Sopen07g010770 Sopen03g032420 Sopen07g024050 Sopen01g009140 Sopen10g030680 Sopen08g006520 Sopen11g004980 Sopen05g001900 Sopen01g004410 Sopen02g001490 Sopen12g001240 Sopen01g040420 Sopen05g015580 Sopen01g026780 Sopen09g024630 Sopen04g014250 Sopen08g025320 Sopen06g006330 Sopen03g012510
Sopen03g026300 Sopen08g018340 Sopen12g009850 Sopen07g026450 Sopen07g011340 Sopen02g016230 Sopen02g009920 Sopen04g001300 Sopen00g004290 Sopen09g033900 Sopen12g019070 Sopen02g004040 Sopen05g015390 Sopen01g019080 Sopen10g014210 Sopen06g013390 Sopen08g026620 Sopen12g007130 Sopen06g030420 Sopen11g005370 Sopen09g013750 Sopen08g010710 Sopen12g023440 Sopen08g005840 Sopen11g013820
Sopen04g021130 Sopen03g023680 Sopen03g003470 Sopen10g012030 Sopen10g004810 Sopen02g019850 Sopen10g005950 Sopen08g014540 Sopen06g033920 Sopen04g035150 Sopen06g019090 Sopen09g002280 Sopen08g005030 Sopen02g017470 Sopen03g028580 Sopen04g022880 Sopen03g024290 Sopen05g023740 Sopen04g014190 Sopen01g020850 Sopen01g012700 Sopen04g010380 Sopen01g042080 Sopen11g002620 Sopen03g027210
Sopen02g008630 Sopen08g004410 Sopen03g019260 Sopen03g036610 Sopen10g035310 Sopen03g019100 Sopen03g039450 Sopen10g002040 Sopen03g007760 Sopen03g036740 Sopen12g029820 Sopen09g021180 Sopen07g016620 Sopen03g013050 Sopen01g038690 Sopen11g002290 Sopen01g045610 Sopen04g014120 Sopen12g008720 Sopen01g013570 Sopen09g013650 Sopen01g025010 Sopen12g010120 Sopen09g023070 Sopen11g020480
Sopen10g020170 Sopen10g015880 Sopen06g003280 Sopen02g009980 Sopen01g019830 Sopen06g013030 Sopen11g013270 Sopen04g011390 Sopen03g027850 Sopen09g026800 Sopen04g010580 Sopen01g027940 Sopen04g016920 Sopen02g020060 Sopen07g030420 Sopen05g027570 Sopen09g031570 Sopen10g013180 Sopen01g011070 Sopen02g031410 Sopen11g011610 Sopen08g005110 Sopen01g024060 Sopen01g041520 Sopen07g011630
Sopen00g008690 Sopen06g009630 Sopen10g017830 Sopen09g026740 Sopen03g037820 Sopen11g030340 Sopen12g022560 Sopen04g034640 Sopen04g034150 Sopen06g024690 Sopen02g033060 Sopen04g035290 Sopen03g011660 Sopen06g023000 Sopen03g003510 Sopen09g005400 Sopen03g004970 Sopen08g013550 Sopen01g053380 Sopen07g030030 Sopen05g023230 Sopen00g007570 Sopen06g024920 Sopen06g013680 Sopen01g003240
Sopen00g006750 Sopen03g040140 Sopen07g006590 Sopen01g024580 Sopen09g001570 Sopen03g010850 Sopen12g032400 Sopen05g001610 Sopen12g028310 Sopen07g003780 Sopen02g004590 Sopen12g033300 Sopen01g021650 Sopen07g018530 Sopen08g030780 Sopen05g026740 Sopen08g001720 Sopen04g027170 Sopen06g016710 Sopen04g001990 Sopen07g018080 Sopen10g024490 Sopen07g016280 Sopen04g029070 Sopen05g002680
Sopen01g026610 Sopen03g014860 Sopen04g018100 Sopen07g025080 Sopen02g038600 Sopen10g035000 Sopen04g018730 Sopen04g034930 Sopen07g028340 Sopen05g020770 Sopen10g020660 Sopen10g014070 Sopen05g008180 Sopen12g026730 Sopen05g006140 Sopen10g025630 Sopen05g017460 Sopen02g005280 Sopen04g023080 Sopen11g007070 Sopen06g014580 Sopen01g030630 Sopen01g017150 Sopen10g018750 Sopen02g016790
Sopen01g043020 Sopen09g023540 Sopen08g017200 Sopen11g020250 Sopen08g020220 Sopen02g006010 Sopen04g028720 Sopen05g008120 Sopen01g018740 Sopen03g014130 Sopen08g013530 Sopen02g023350 Sopen06g014100 Sopen03g016490 Sopen11g029010 Sopen09g022620 Sopen09g028010 Sopen11g024300 Sopen04g030470 Sopen05g034440 Sopen06g012980 Sopen12g034630 Sopen06g008290 Sopen02g029950 Sopen02g003930
Sopen03g022800 Sopen02g032880 Sopen12g014010 Sopen05g030580 Sopen01g013140 Sopen08g023950 Sopen07g008990 Sopen12g002390 Sopen07g031040 Sopen05g014180 Sopen01g028800 Sopen12g020950 Sopen09g008950 Sopen03g023360 Sopen06g015150 Sopen04g009000 Sopen12g024460 Sopen09g003560 Sopen00g014060 Sopen12g004820 Sopen06g008480 Sopen03g028860 Sopen10g007250 Sopen10g007270 Sopen01g003330
Sopen10g031020 Sopen02g038300 Sopen01g024220 Sopen10g018440 Sopen07g026720 Sopen07g033810 Sopen11g015960 Sopen11g025960 Sopen06g021910 Sopen05g017440 Sopen05g023170 Sopen02g030000 Sopen07g003400 Sopen03g034480 Sopen07g017080 Sopen10g010330 Sopen05g003810 Sopen01g047550 Sopen02g028080 Sopen11g026530 Sopen09g006280 Sopen12g024990 Sopen01g013520 Sopen04g025070 Sopen12g011710
Sopen00g004120 Sopen06g015510 Sopen11g016630 Sopen06g035170 Sopen11g020180 Sopen12g018650 Sopen12g030560 Sopen12g030470 Sopen00g006400 Sopen07g010010 Sopen04g028880 Sopen12g012270 Sopen07g027660 Sopen10g009540 Sopen00g010650 Sopen05g011520 Sopen08g004200 Sopen04g036190 Sopen06g005260 Sopen03g026990 Sopen12g012620 Sopen02g030900 Sopen10g023940 Sopen02g019640 Sopen10g005200
Sopen10g004010 Sopen02g008370 Sopen03g028760 Sopen09g023130 Sopen09g002480 Sopen08g014750 Sopen05g022960 Sopen07g016090 Sopen10g003000 Sopen10g035900 Sopen01g002470 Sopen09g014290 Sopen05g023870 Sopen05g029520 Sopen03g005060 Sopen03g024800 Sopen12g002580 Sopen11g007660 Sopen10g020010 Sopen10g001870 Sopen01g010540 Sopen02g020220 Sopen01g049440 Sopen01g032770 Sopen05g004420
Sopen09g010740 Sopen12g022670 Sopen12g026530 Sopen11g014960 Sopen10g028370 Sopen01g003160 Sopen07g008680 Sopen04g029190 Sopen03g016090 Sopen06g004090 Sopen11g003950 Sopen07g004430 Sopen04g014040 Sopen02g034250 Sopen03g039550 Sopen04g035370 Sopen01g045620 Sopen05g003960 Sopen11g022960 Sopen02g003280 Sopen11g007300 Sopen10g015200 Sopen02g006850 Sopen08g001880 Sopen04g013920
Sopen10g001860 Sopen08g025390 Sopen09g003050 Sopen09g012130 Sopen01g040660 Sopen01g036400 Sopen05g010890 Sopen10g006610 Sopen01g014340 Sopen07g015160 Sopen08g004670 Sopen05g030240 Sopen06g033840 Sopen11g027460 Sopen02g035990 Sopen04g020810 Sopen11g015770 Sopen10g010270 Sopen07g021610 Sopen09g008420 Sopen01g051290 Sopen07g011750 Sopen03g001390 Sopen03g006510 Sopen01g031290
Sopen02g023980 Sopen06g025910 Sopen03g003870 Sopen11g015830 Sopen06g013190 Sopen07g004810 Sopen01g040550 Sopen01g044340 Sopen02g017900 Sopen09g016700 Sopen04g027840 Sopen02g017070 Sopen03g010590 Sopen02g036700 Sopen09g001040 Sopen08g025590 Sopen08g026060 Sopen10g026400 Sopen07g019590 Sopen08g017440 Sopen05g012920 Sopen02g008060 Sopen04g031540 Sopen06g015960 Sopen09g002860
Sopen06g012680 Sopen01g032920 Sopen04g023370 Sopen09g013310 Sopen05g027770 Sopen07g008700 Sopen03g006440 Sopen06g002350 Sopen07g014110 Sopen02g014140 Sopen11g030480 Sopen10g027040 Sopen04g002850 Sopen03g004130 Sopen03g002650 Sopen08g022580 Sopen03g019150 Sopen06g026000 Sopen01g012770 Sopen09g020480 Sopen12g030200 Sopen03g023880 Sopen11g027510 Sopen03g011650 Sopen12g025280
Sopen01g022780 Sopen10g033980 Sopen00g005560 Sopen06g006070 Sopen06g019240 Sopen12g022360 Sopen02g002920 Sopen06g024120 Sopen06g009120 Sopen12g010390 Sopen01g026220 Sopen08g003910 Sopen06g001520 Sopen11g028920 Sopen00g004630 Sopen07g015780 Sopen03g003450 Sopen04g029670 Sopen03g002900 Sopen06g028560 Sopen00g007130 Sopen03g032000 Sopen03g016100 Sopen02g001580 Sopen09g034660
Sopen08g020280 Sopen07g016100 Sopen10g028110 Sopen09g027250 Sopen02g002270 Sopen04g022390 Sopen05g006420 Sopen06g005170 Sopen07g025510 Sopen05g026760 Sopen07g027410 Sopen06g019610 Sopen11g018240 Sopen12g023830 Sopen05g026750 Sopen09g021660 Sopen05g008890 Sopen01g043240 Sopen06g035200 Sopen04g021710 Sopen11g028570 Sopen02g017240 Sopen01g045530 Sopen02g009800 Sopen09g005600
Sopen11g010860 Sopen01g003310 Sopen09g030950 Sopen11g030250 Sopen02g010140 Sopen10g024390 Sopen08g017470 Sopen06g031970 Sopen06g003420 Sopen06g011380 Sopen12g030970 Sopen01g039050 Sopen02g026740 Sopen11g028650 Sopen04g032420 Sopen02g023340 Sopen04g020610 Sopen01g037610 Sopen01g022500 Sopen02g013840 Sopen01g009400 Sopen10g025300 Sopen03g032350 Sopen12g031380 Sopen02g033020
Sopen08g019710 Sopen11g013590 Sopen04g013100 Sopen01g032740 Sopen08g006450 Sopen08g028190 Sopen05g018670 Sopen10g027490 Sopen09g002650 Sopen05g032250 Sopen08g029520 Sopen11g013190 Sopen04g005150 Sopen01g004170 Sopen05g002690 Sopen01g003890 Sopen00g004940 Sopen12g009840 Sopen01g050520 Sopen11g005340 Sopen01g020740 Sopen01g030000 Sopen07g026560 Sopen01g051070 Sopen06g028150
Sopen01g037630 Sopen02g002830 Sopen02g033350 Sopen00g013680 Sopen06g023400 Sopen10g025830 Sopen06g013130 Sopen12g022770 Sopen11g001100 Sopen02g022720 Sopen01g025230 Sopen03g024950 Sopen05g028070 Sopen05g007310 Sopen03g016470 Sopen02g001120 Sopen07g008050 Sopen02g038740 Sopen01g006880 Sopen00g002730 Sopen05g023310 Sopen06g014880 Sopen09g015860 Sopen12g009700 Sopen07g027100
Sopen11g017520 Sopen10g022050 Sopen04g031670 Sopen03g025230 Sopen03g012170 Sopen11g005600 Sopen12g024580 Sopen06g012380 Sopen04g027430 Sopen09g012690 Sopen11g015280 Sopen01g051260 Sopen12g010820 Sopen03g024180 Sopen08g028590 Sopen08g021130 Sopen08g021200 Sopen09g016460 Sopen09g026760 Sopen02g028820 Sopen01g026960 Sopen04g028530 Sopen11g001560 Sopen00g002720 Sopen07g027920
Sopen04g005610 Sopen04g017940 Sopen03g003440 Sopen07g026570 Sopen01g036800 Sopen02g021100 Sopen10g010600 Sopen09g035140 Sopen04g011910 Sopen04g012210 Sopen01g012150 Sopen12g031270 Sopen08g016280 Sopen12g015970 Sopen07g018620 Sopen06g016250 Sopen02g015880 Sopen02g028690 Sopen02g014000 Sopen10g009140 Sopen06g018090 Sopen03g009700 Sopen11g006290 Sopen12g027690 Sopen09g033400
Sopen01g043400 Sopen11g020080 Sopen05g032350 Sopen00g011680 Sopen09g020900 Sopen12g004200 Sopen03g003120 Sopen04g022150 Sopen02g023500 Sopen07g006130 Sopen07g023010 Sopen02g001970 Sopen07g024960 Sopen02g028290 Sopen03g019460 Sopen03g017600 Sopen12g004380 Sopen11g025270 Sopen00g009240 Sopen00g007710 Sopen00g010190 Sopen00g013550 Sopen05g031160 Sopen03g030640 Sopen05g009950
Sopen09g032640 Sopen02g032410 Sopen01g009770 Sopen02g007590 Sopen01g031500 Sopen04g006580 Sopen04g001850 Sopen08g015910 Sopen08g029010 Sopen01g027140 Sopen10g035430 Sopen10g032090 Sopen12g016000 Sopen10g012240 Sopen04g004370 Sopen01g043900 Sopen09g026140 Sopen01g040540 Sopen05g004300 Sopen05g005690 Sopen01g020320 Sopen10g009210 Sopen02g034370 Sopen01g016430 Sopen07g017620
Sopen06g006770 Sopen05g012840 Sopen07g034800 Sopen07g022270 Sopen02g009110 Sopen05g010950 Sopen01g017590 Sopen11g019530 Sopen05g024660 Sopen07g011270 Sopen10g010360 Sopen03g002170 Sopen06g011820 Sopen06g001310 Sopen00g001220 Sopen03g010150 Sopen01g048850 Sopen12g030880 Sopen03g018720 Sopen09g032890 Sopen03g016310 Sopen05g029020 Sopen01g017460 Sopen04g019430 Sopen09g014210
Sopen01g007440 Sopen09g022050 Sopen05g007270 Sopen05g002570 Sopen02g024300 Sopen01g036190 Sopen08g013850 Sopen04g013890 Sopen07g022950 Sopen08g027600 Sopen05g024820 Sopen12g002280 Sopen10g013830 Sopen06g002720 Sopen03g028050 Sopen09g024600 Sopen02g021290 Sopen04g018350 Sopen05g001950 Sopen03g018090 Sopen01g044740 Sopen01g015180 Sopen10g005700 Sopen01g046170 Sopen05g020850
Sopen12g011260 Sopen04g011340 Sopen01g007300 Sopen08g003120 Sopen10g029940 Sopen11g001270 Sopen01g014890 Sopen12g003810 Sopen05g022130 Sopen11g002310 Sopen05g013340 Sopen10g034090 Sopen05g030230 Sopen11g023010 Sopen00g014390 Sopen00g005290 Sopen04g011860 Sopen03g018030 Sopen00g002310 Sopen04g009010 Sopen07g014570 Sopen05g003030 Sopen04g021350 Sopen07g020580 Sopen05g015190
Sopen03g040810 Sopen09g025900 Sopen09g036030 Sopen10g017900 Sopen01g030300 Sopen04g012530 Sopen06g014630 Sopen05g012690 Sopen08g020430 Sopen01g023670 Sopen01g050090 Sopen07g025860 Sopen12g027520 Sopen01g031130 Sopen09g032070 Sopen10g032600 Sopen01g003950 Sopen12g025190 Sopen12g019590 Sopen11g029520 Sopen03g026870 Sopen03g001820 Sopen04g025530 Sopen11g012590 Sopen05g012670
Sopen03g009020 Sopen04g019120 Sopen07g022350 Sopen04g012510 Sopen07g029990 Sopen06g032530 Sopen05g002010 Sopen05g004950 Sopen11g019860 Sopen07g008920 Sopen04g028770 Sopen11g029040 Sopen02g037540 Sopen07g028830 Sopen12g018510 Sopen01g045750 Sopen07g005120 Sopen02g018490 Sopen01g009210 Sopen06g015210 Sopen11g028200 Sopen04g003200 Sopen02g032960 Sopen11g008750 Sopen03g009120
Sopen04g012610 Sopen04g021240 Sopen07g013250 Sopen05g012790 Sopen01g043580 Sopen03g011270 Sopen07g028260 Sopen11g006890 Sopen04g030600 Sopen07g025220 Sopen11g008860 Sopen06g010060 Sopen07g026730 Sopen04g011990 Sopen07g010270 Sopen03g035830 Sopen03g035930 Sopen04g003870 Sopen09g028240 Sopen10g017650 Sopen01g040410 Sopen06g015180 Sopen10g034630 Sopen02g003200 Sopen06g026760
Sopen10g007940 Sopen10g023900 Sopen08g029270 Sopen03g013070 Sopen07g010550 Sopen07g002720 Sopen08g023380 Sopen00g004530 Sopen00g010080 Sopen12g017520 Sopen01g039130 Sopen09g015400 Sopen07g005670 Sopen11g016050 Sopen09g034560 Sopen06g007660 Sopen10g006590 Sopen08g002080 Sopen09g009100 Sopen12g010250 Sopen01g030260 Sopen02g017150 Sopen03g030650 Sopen01g039450 Sopen04g023510
Sopen05g013300 Sopen12g033560 Sopen00g001430 Sopen09g030790 Sopen11g028130 Sopen04g018650 Sopen00g006340 Sopen11g021340 Sopen11g001630 Sopen12g006150 Sopen02g016310 Sopen10g017370 Sopen09g027580 Sopen11g012180 Sopen08g016430 Sopen02g029260 Sopen10g029840 Sopen05g022380 Sopen02g026770 Sopen09g019170 Sopen01g003680 Sopen08g021720 Sopen05g018860 Sopen05g001650 Sopen11g001570
Sopen03g028300 Sopen04g016560 Sopen01g025760 Sopen12g025300 Sopen03g023610 Sopen03g035520 Sopen01g033950 Sopen12g033920 Sopen09g026370 Sopen06g029060 Sopen00g002320 Sopen10g011100 Sopen01g016360 Sopen08g021360 Sopen06g013430 Sopen03g025150 Sopen02g007170 Sopen10g017730 Sopen12g004250 Sopen03g038680 Sopen09g013260 Sopen08g022570 Sopen12g003240 Sopen01g034230 Sopen02g021670
Sopen01g044460 Sopen02g003250 Sopen11g009290 Sopen03g040130 Sopen11g025850 Sopen08g029830 Sopen04g022350 Sopen07g032770 Sopen07g007250 Sopen04g021330 Sopen02g012060 Sopen09g020520 Sopen03g029300 Sopen01g003750 Sopen12g013620 Sopen01g030240 Sopen01g027970 Sopen11g026700 Sopen02g030910 Sopen11g001960 Sopen12g005930 Sopen11g029880 Sopen02g038980 Sopen05g025240 Sopen08g004560
Sopen10g002050 Sopen01g001660 Sopen01g015610 Sopen04g033370 Sopen09g015650 Sopen03g040310 Sopen01g041900 Sopen01g031460 Sopen06g011400 Sopen07g012120 Sopen06g012670 Sopen05g004930 Sopen11g029610 Sopen09g029790 Sopen08g026010 Sopen10g015750 Sopen11g017280 Sopen12g001850 Sopen01g043710 Sopen10g005580 Sopen09g034370 Sopen00g002300 Sopen02g013990 Sopen06g012790 Sopen06g011490
Sopen02g023260 Sopen03g013260 Sopen01g013750 Sopen02g036660 Sopen10g027050 Sopen05g009930 Sopen12g023090 Sopen00g011710 Sopen00g012660 Sopen12g019630 Sopen02g033410 Sopen12g022900 Sopen05g034260 Sopen06g025630 Sopen05g023630 Sopen06g016520 Sopen02g036820 Sopen01g018500 Sopen03g036930 Sopen01g031590 Sopen04g008110 Sopen06g016170 Sopen01g034600 Sopen07g030230 Sopen02g031210
Sopen03g012490 Sopen00g002680 Sopen06g033410 Sopen12g015430 Sopen10g008180 Sopen05g012560 Sopen12g003400 Sopen03g030340 Sopen00g008600 Sopen01g009050 Sopen00g001050 Sopen01g025940 Sopen05g017750 Sopen06g003160 Sopen05g015990 Sopen04g027560 Sopen09g004310 Sopen11g020390 Sopen06g033940 Sopen00g014350 Sopen03g032970 Sopen11g030300 Sopen04g003820 Sopen06g007790 Sopen12g010460
Sopen07g023840 Sopen09g016960 Sopen11g004160 Sopen00g001490 Sopen01g004280 Sopen08g003110 Sopen11g007320 Sopen06g020940 Sopen03g009910 Sopen01g023360 Sopen01g052770 Sopen08g020660 Sopen03g037650 Sopen06g016920 Sopen09g010880 Sopen03g008470 Sopen01g019140 Sopen07g025000 Sopen03g031460 Sopen01g045640 Sopen03g029310 Sopen10g012060 Sopen10g030770 Sopen11g014100 Sopen02g036120
Sopen03g007400 Sopen05g020250 Sopen09g017850 Sopen06g035900 Sopen06g013140 Sopen12g030500 Sopen02g008820 Sopen05g007290 Sopen05g012090 Sopen11g009970 Sopen01g017470 Sopen02g003120 Sopen07g009520 Sopen09g012380 Sopen12g004060 Sopen03g033760 Sopen12g024420 Sopen10g018920 Sopen04g014060 Sopen03g002590 Sopen01g012520 Sopen02g026890 Sopen09g020860 Sopen06g006660 Sopen06g022800
Sopen04g020570 Sopen06g030780 Sopen04g020100 Sopen01g014720 Sopen04g020250 Sopen11g030600 Sopen09g018260 Sopen10g004510 Sopen00g012290 Sopen01g034730 Sopen11g018270 Sopen06g022020 Sopen10g035370 Sopen12g017170 Sopen08g018750 Sopen07g027680 Sopen09g024880 Sopen05g014520 Sopen02g033260 Sopen08g010090 Sopen01g013640 Sopen07g017460 Sopen12g015200 Sopen04g008440 Sopen04g019850
Sopen07g003860 Sopen07g027310 Sopen07g024410 Sopen07g010890 Sopen02g033660 Sopen05g013290 Sopen01g023700 Sopen01g027120 Sopen12g012740 Sopen12g004510 Sopen02g030610 Sopen01g034720 Sopen02g004240 Sopen04g009170 Sopen05g032780 Sopen04g019750 Sopen08g024980 Sopen12g020880 Sopen05g033140 Sopen09g013790 Sopen01g020970 Sopen03g024840 Sopen08g002560 Sopen06g019910 Sopen05g024750
Sopen11g021360 Sopen03g024340 Sopen09g031080 Sopen01g036210 Sopen02g031550 Sopen03g039330 Sopen01g009670 Sopen05g018360 Sopen07g005220 Sopen10g019470 Sopen04g023630 Sopen12g001510 Sopen05g025350 Sopen10g032360 Sopen05g024240 Sopen07g019660 Sopen11g022320 Sopen05g017830 Sopen12g033090 Sopen10g026560 Sopen06g014140 Sopen05g029550 Sopen09g028020 Sopen07g003150 Sopen11g030830
Sopen08g025610 Sopen07g028390 Sopen04g019460 Sopen06g031540 Sopen05g029790 Sopen04g012260 Sopen12g003610 Sopen04g003160 Sopen09g023710 Sopen02g022560 Sopen03g031440 Sopen06g015870 Sopen10g005160 Sopen03g021710 Sopen12g019330 Sopen10g032580 Sopen12g014240 Sopen11g024540 Sopen00g001710 Sopen01g005590 Sopen08g026690 Sopen09g008980 Sopen04g027660 Sopen05g026810 Sopen05g024150
Sopen02g009370 Sopen09g005670 Sopen10g021370 Sopen00g006390 Sopen05g012340 Sopen05g020170 Sopen04g010410 Sopen04g007190 Sopen10g034080 Sopen03g029840 Sopen07g024830 Sopen03g009950 Sopen04g012940 Sopen02g018620 Sopen02g011250 Sopen07g017550 Sopen09g004440 Sopen11g013070 Sopen07g024080 Sopen06g027180 Sopen01g046390 Sopen05g032640 Sopen00g010820 Sopen07g013130 Sopen10g033260
Sopen01g029000 Sopen08g019520 Sopen02g017710 Sopen03g025380 Sopen11g008800 Sopen10g018820 Sopen01g013650 Sopen02g015840 Sopen04g001860 Sopen05g033630 Sopen05g005600 Sopen08g018550 Sopen03g022400 Sopen06g032970 Sopen01g047740 Sopen07g005100 Sopen05g001700 Sopen03g025010 Sopen12g031550 Sopen05g001550 Sopen08g004620 Sopen12g009430 Sopen01g052440 Sopen08g007030 Sopen05g029990
Sopen08g028270 Sopen12g001010 Sopen09g015710 Sopen01g041360 Sopen01g052420 Sopen12g024660 Sopen04g028180 Sopen05g001800 Sopen08g022790 Sopen01g003550 Sopen04g008130 Sopen09g006590 Sopen11g005220 Sopen05g023680 Sopen08g017950 Sopen04g027400 Sopen03g027640 Sopen11g024010 Sopen10g035550 Sopen07g031240 Sopen11g028810 Sopen07g031820 Sopen01g052480 Sopen12g011540 Sopen03g041680
Sopen10g010230 Sopen04g012140 Sopen12g032530 Sopen07g019420 Sopen07g007220 Sopen04g025430 Sopen03g015560 Sopen08g024420 Sopen10g002680 Sopen10g024900 Sopen09g028340 Sopen09g004120 Sopen01g014230 Sopen03g020440 Sopen02g006480 Sopen10g014690 Sopen02g008360 Sopen10g011220 Sopen03g003240 Sopen08g025020 Sopen06g027440 Sopen09g033890 Sopen09g015550 Sopen01g013900 Sopen03g017850
Sopen07g024950 Sopen01g010450 Sopen05g001430 Sopen02g030580 Sopen00g002230 Sopen04g036080 Sopen07g016990 Sopen01g040310 Sopen01g011380 Sopen05g010870 Sopen10g016580 Sopen10g022420 Sopen00g004820 Sopen12g027120 Sopen05g017170 Sopen12g025160 Sopen08g004880 Sopen04g010590 Sopen00g008520 Sopen09g025200 Sopen05g027400 Sopen09g008990 Sopen04g020280 Sopen03g006260 Sopen02g026360
Sopen10g022430 Sopen10g021710 Sopen00g001770 Sopen01g023230 Sopen00g009780 Sopen05g021680 Sopen05g003680 Sopen12g031180 Sopen11g022130 Sopen08g013420 Sopen01g041920 Sopen02g035590 Sopen09g002310 Sopen09g031030 Sopen06g010640 Sopen02g035550 Sopen05g022420 Sopen03g028670 Sopen06g008300 Sopen12g033940 Sopen10g014290 Sopen07g016880 Sopen03g019470 Sopen03g019070 Sopen06g028120
Sopen10g028670 Sopen04g015030 Sopen12g001440 Sopen05g008970 Sopen09g035890 Sopen09g003350 Sopen08g026220 Sopen10g027160 Sopen03g004360 Sopen11g011050 Sopen01g004550 Sopen08g008750 Sopen10g027730 Sopen01g050320 Sopen01g054150 Sopen08g002800 Sopen11g001660 Sopen05g020690 Sopen01g033370 Sopen10g014060 Sopen10g004500 Sopen12g013320 Sopen04g022400 Sopen00g002240 Sopen05g021650
Sopen08g026960 Sopen04g009360 Sopen11g029900 Sopen11g009350 Sopen01g029820 Sopen10g032660 Sopen04g002400 Sopen05g032650 Sopen06g030870 Sopen05g028800 Sopen10g015670 Sopen04g016170 Sopen06g018110 Sopen12g030090 Sopen08g005520 Sopen12g014220 Sopen08g008260 Sopen05g005580 Sopen12g017860 Sopen00g009960 Sopen02g005300 Sopen04g012800 Sopen02g026030 Sopen10g008970 Sopen05g012360
Sopen01g015380 Sopen00g011810 Sopen00g012560 Sopen10g021590 Sopen07g028180 Sopen08g025210 Sopen09g002180 Sopen01g002270 Sopen00g004600 Sopen03g041460 Sopen03g016480 Sopen07g025850 Sopen00g011360 Sopen05g005660 Sopen01g005220 Sopen08g029100 Sopen11g027670 Sopen10g008290 Sopen00g010620 Sopen01g031510 Sopen02g030750 Sopen11g020740 Sopen10g002320 Sopen07g030630 Sopen01g002960
Sopen06g021520 Sopen01g016210 Sopen08g015320 Sopen01g017790 Sopen04g011030 Sopen05g007320 Sopen02g008490 Sopen01g002120 Sopen01g046790 Sopen02g020260 Sopen06g030720 Sopen04g020490 Sopen10g034200 Sopen11g009690 Sopen04g030570 Sopen09g024350 Sopen01g046410 Sopen09g007660 Sopen02g035820 Sopen00g001150 Sopen12g012860 Sopen06g008810 Sopen09g014890 Sopen09g017780 Sopen01g049950
Sopen00g002260 Sopen05g010380 Sopen12g002150 Sopen02g031950 Sopen11g014330 Sopen06g008650 Sopen08g010010 Sopen07g003890 Sopen02g023410 Sopen03g022350 Sopen06g029700 Sopen08g023150 Sopen01g008170 Sopen10g002090 Sopen03g037940 Sopen11g020090 Sopen05g031830 Sopen00g005650 Sopen04g007050 Sopen02g001260 Sopen05g013280 Sopen09g019280 Sopen12g009250 Sopen09g031870 Sopen01g035810
Sopen08g022410 Sopen02g004800 Sopen09g006060 Sopen03g030070 Sopen08g016000 Sopen09g030190 Sopen11g023940 Sopen06g005230 Sopen06g002450 Sopen02g025900 Sopen12g018200 Sopen08g022840 Sopen07g020970 Sopen10g009130 Sopen06g035850 Sopen11g016850 Sopen00g001850 Sopen10g028690 Sopen10g032320 Sopen05g028390 Sopen11g014790 Sopen01g045010 Sopen08g006380 Sopen06g028490 Sopen05g012720
Sopen10g025100 Sopen01g030130 Sopen00g006840 Sopen12g003710 Sopen10g024210 Sopen00g007990 Sopen00g001740 Sopen06g004000 Sopen12g020620 Sopen00g006450 Sopen06g030940 Sopen10g008800 Sopen11g025760 Sopen00g011190 Sopen11g005580 Sopen06g021890 Sopen08g023820 Sopen07g019350 Sopen06g016300 Sopen12g007010 Sopen01g032620 Sopen01g040800 Sopen07g010480 Sopen00g010360 Sopen03g030090
Sopen03g034010 Sopen01g013080 Sopen05g012000 Sopen07g031380 Sopen07g007020 Sopen04g008540 Sopen01g039410 Sopen03g004000 Sopen00g008950 Sopen06g029570 Sopen08g008990 Sopen05g029170 Sopen03g015840 Sopen09g011200 Sopen03g040650 Sopen02g014740 Sopen01g024380 Sopen03g038910 Sopen04g017500 Sopen07g025440 Sopen06g035840 Sopen11g020450 Sopen07g026490 Sopen00g005490 Sopen01g041370
Sopen03g011280 Sopen01g008680 Sopen04g030990 Sopen01g032140 Sopen04g019960 Sopen08g007930 Sopen09g030210 Sopen05g011620 Sopen06g017250 Sopen10g014520 Sopen08g005650 Sopen05g018880 Sopen09g004030 Sopen09g016760 Sopen03g005410 Sopen03g027710 Sopen05g020670 Sopen04g002410 Sopen11g027560 Sopen11g001380 Sopen09g020340 Sopen02g019940 Sopen07g003790 Sopen11g026060 Sopen04g020580
Sopen03g034020 Sopen05g012770 Sopen10g028460 Sopen02g026150 Sopen06g015280 Sopen02g008510 Sopen11g008090 Sopen00g010070 Sopen08g027300 Sopen02g012170 Sopen04g011290 Sopen09g009140 Sopen01g031170 Sopen04g013580 Sopen10g029350 Sopen11g005160 Sopen11g013020 Sopen04g034510 Sopen07g007060 Sopen10g023250 Sopen10g010260 Sopen11g015370 Sopen02g011440 Sopen04g004520 Sopen02g023450

Regulon: Sopen02g025760 targets
